MapMan bin: Nucleotide metabolism > deoxynucleotides > salvage pathway > nucleoside diphosphate kinase
Species: Oryza brachyantha
Database: MapMan bin assignment (PLAZA 5.0)
Identifier: 6.3.2.4
Parent bin: Nucleotide metabolism > deoxynucleotides > salvage pathway

Genes assigned to this bin (4):
- OB12G22170
- LOC102715036 (nucleoside diphosphate kinase 1)
- OB10G25840
- OB05G35640
